Organism: Chitinophaga lutea. Proteins placed by automatic annotation (unreviewed entries).

Member: apolipoprotein N-acyltransferase (EC 2.3.1.269). Genes: lnt (EGT74_23035, A0A3N4Q1K5)
  N-terminal S-1,2-diacyl-sn-glyceryl-L-cysteinyl-[lipoprotein] + a glycerophospholipid = N-acyl-S-1,2-diacyl-sn-glyceryl-L-cysteinyl-[lipoprotein] + a 2-acyl-sn-glycero-3-phospholipid + H(+) [RHEA:48228]

Pathway: lipoprotein biosynthesis (N-acyl transfer) (protein modification) in Chitinophaga lutea.
